Pathway: Riboflavin metabolism - Pseudoblastomonas marina
KEGG pathway bmaa00740
Organism: Pseudoblastomonas marina (Prokaryotes > Bacteria > Alphaproteobacteria > Pseudoblastomonas)
Genes are placed on KEGG's reference pathway by orthology. The organism may not use every step.
Class: Metabolism > Metabolism of cofactors and vitamins

[Riboflavin biosynthesis, plants and bacteria, GTP => riboflavin/FMN/FAD (module M00125, partly present)]
1. GTP => 2,5-Diamino-6-(5-phospho-D-ribosylamino)pyrimidin-4(3H)-one. GTP + 4 H2O <=> Formate + 2,5-Diamino-6-(5-phospho-D-ribosylamino)pyrimidin-4(3H)-one + 2 Orthophosphate (R00425, EC 3.5.4.25). Catalysed by GTP cyclohydrolase II: T8S45_09485, ribA (T8S45_12575); 3,4-dihydroxy 2-butanone 4-phosphate synthase / GTP cyclohydrolase II: ribB (T8S45_03545).
2. 2,5-Diamino-6-(5-phospho-D-ribosylamino)pyrimidin-4(3H)-one => 5-Amino-6-(5'-phosphoribosylamino)uracil. 2,5-Diamino-6-(5-phospho-D-ribosylamino)pyrimidin-4(3H)-one + H2O <=> 5-Amino-6-(5'-phosphoribosylamino)uracil + Ammonia (R03459, EC 3.5.4.26). Catalysed by diaminohydroxyphosphoribosylaminopyrimidine deaminase / 5-amino-6-(5-phosphoribosylamino)uracil reductase: ribD (T8S45_09435).
3. 5-Amino-6-(5'-phosphoribosylamino)uracil => 5-Amino-6-(5'-phospho-D-ribitylamino)uracil. 5-Amino-6-(5'-phospho-D-ribitylamino)uracil + NADP+ <=> 5-Amino-6-(5'-phosphoribosylamino)uracil + NADPH + H+ (R03458, EC 1.1.1.193). Catalysed by diaminohydroxyphosphoribosylaminopyrimidine deaminase / 5-amino-6-(5-phosphoribosylamino)uracil reductase: ribD.
4. 5-Amino-6-(5'-phospho-D-ribitylamino)uracil => 5-Amino-6-(1-D-ribitylamino)uracil. Reaction R07280. No gene is listed for this step.
5. New starting compound: D-Ribulose 5-phosphate => L-3,4-Dihydroxybutan-2-one 4-phosphate. D-Ribulose 5-phosphate <=> L-3,4-Dihydroxybutan-2-one 4-phosphate + Formate (R07281, EC 4.1.99.12). Catalysed by 3,4-dihydroxy 2-butanone 4-phosphate synthase / GTP cyclohydrolase II: ribB.
6. 5-Amino-6-(1-D-ribitylamino)uracil + L-3,4-Dihydroxybutan-2-one 4-phosphate => 6,7-Dimethyl-8-(D-ribityl)lumazine. 5-Amino-6-(1-D-ribitylamino)uracil + L-3,4-Dihydroxybutan-2-one 4-phosphate <=> 6,7-Dimethyl-8-(D-ribityl)lumazine + 2 H2O + Orthophosphate (R04457, EC 2.5.1.78). Catalysed by 6,7-dimethyl-8-ribityllumazine synthase: ribH (T8S45_03540).
7. 6,7-Dimethyl-8-(D-ribityl)lumazine => Riboflavin. 2 6,7-Dimethyl-8-(D-ribityl)lumazine <=> Riboflavin + 5-Amino-6-(1-D-ribitylamino)uracil (R00066, EC 2.5.1.9). Catalysed by riboflavin synthase: T8S45_09440.
8. Riboflavin => FMN. ATP + Riboflavin <=> ADP + FMN (R00549, EC 2.7.1.26). Catalysed by riboflavin kinase / FMN adenylyltransferase: T8S45_11200.
9. FMN => FAD. ATP + FMN <=> Diphosphate + FAD (R00161, EC 2.7.7.2). Catalysed by riboflavin kinase / FMN adenylyltransferase: T8S45_11200.

[Further reactions]
  Dimethylallyl diphosphate => Dimethylallyl phosphate. Dimethylallyl diphosphate + H2O <=> Dimethylallyl phosphate + Orthophosphate (R12896, EC 3.6.1.-). Catalysed by ADP-ribose diphosphatase: T8S45_06780.
